Regulon: Traes_6BL_7C6B17284 targets (part 1 of 3)
Species: Triticum aestivum
Database: PlantRegMap

Genes with the motif in their promoter (2824):
EPlTAEG00000000006, EPlTAEG00000000083, EPlTAEG00000000093, EPlTAEG00000000108, EPlTAEG00000000138, EPlTAEG00000000150, EPlTAEG00000000166, EPlTAEG00000000249, EPlTAEG00000000260, EPlTAEG00000000265, EPlTAEG00000000281, EPlTAEG00000000287, EPlTAEG00000000325, EPlTAEG00000000378, EPlTAEG00000000392, EPlTAEG00000000416, EPlTAEG00000000448, EPlTAEG00000000470, EPlTAEG00000000474, EPlTAEG00000000475, EPlTAEG00000000508, EPlTAEG00000000549, EPlTAEG00000000596, EPlTAEG00000000639, EPlTAEG00000000655,
EPlTAEG00000000673, EPlTAEG00000000706, EPlTAEG00000000764, EPlTAEG00000000770, EPlTAEG00000000816, EPlTAEG00000000844, EPlTAEG00000000850, EPlTAEG00000000889, EPlTAEG00000000893, EPlTAEG00000000932, EPlTAEG00000000946, EPlTAEG00000000955, EPlTAEG00000000991, EPlTAEG00000001052, EPlTAEG00000001055, EPlTAEG00000001072, EPlTAEG00000001082, EPlTAEG00000001102, EPlTAEG00000001109, EPlTAEG00000001149, EPlTAEG00000001151, EPlTAEG00000001195, EPlTAEG00000001209, EPlTAEG00000001229, EPlTAEG00000001310,
EPlTAEG00000001343, EPlTAEG00000001430, EPlTAEG00000001489, EPlTAEG00000001498, EPlTAEG00000001511, EPlTAEG00000001573, EPlTAEG00000001585, EPlTAEG00000001642, EPlTAEG00000001655, EPlTAEG00000001664, EPlTAEG00000001673, EPlTAEG00000001715, EPlTAEG00000001743, EPlTAEG00000001760, EPlTAEG00000001857, EPlTAEG00000001858, EPlTAEG00000001894, EPlTAEG00000001974, EPlTAEG00000001979, EPlTAEG00000002004, EPlTAEG00000002010, EPlTAEG00000002035, EPlTAEG00000002039, EPlTAEG00000002126, EPlTAEG00000002180,
EPlTAEG00000002187, EPlTAEG00000002223, EPlTAEG00000002227, EPlTAEG00000002236, EPlTAEG00000002240, EPlTAEG00000002247, EPlTAEG00000002250, EPlTAEG00000002302, EPlTAEG00000002311, EPlTAEG00000002316, EPlTAEG00000002343, EPlTAEG00000002358, EPlTAEG00000002482, EPlTAEG00000002545, EPlTAEG00000002648, EPlTAEG00000002670, EPlTAEG00000002680, EPlTAEG00000002728, EPlTAEG00000002736, EPlTAEG00000002740, EPlTAEG00000002743, EPlTAEG00000002790, EPlTAEG00000002804, EPlTAEG00000002831, EPlTAEG00000002839,
EPlTAEG00000002932, EPlTAEG00000002942, EPlTAEG00000002966, EPlTAEG00000003008, EPlTAEG00000003134, EPlTAEG00000003245, EPlTAEG00000003307, EPlTAEG00000003346, EPlTAEG00000003347, EPlTAEG00000003360, EPlTAEG00000003389, EPlTAEG00000003407, EPlTAEG00000003425, EPlTAEG00000003432, EPlTAEG00000003456, EPlTAEG00000003495, EPlTAEG00000003501, EPlTAEG00000003507, EPlTAEG00000003538, EPlTAEG00000003561, EPlTAEG00000003681, EPlTAEG00000003715, EPlTAEG00000003742, EPlTAEG00000003781, EPlTAEG00000003787,
EPlTAEG00000003799, EPlTAEG00000003822, EPlTAEG00000003839, EPlTAEG00000003869, EPlTAEG00000003899, EPlTAEG00000003933, EPlTAEG00000003944, EPlTAEG00000003960, EPlTAEG00000003986, EPlTAEG00000004004, EPlTAEG00000004006, EPlTAEG00000004009, EPlTAEG00000004034, EPlTAEG00000004175, EPlTAEG00000004187, EPlTAEG00000004203, EPlTAEG00000004258, EPlTAEG00000004260, EPlTAEG00000004287, EPlTAEG00000004299, EPlTAEG00000004383, EPlTAEG00000004402, EPlTAEG00000004413, EPlTAEG00000004427, EPlTAEG00000004454,
EPlTAEG00000004481, EPlTAEG00000004486, EPlTAEG00000004539, EPlTAEG00000004584, EPlTAEG00000004619, EPlTAEG00000004629, EPlTAEG00000004676, EPlTAEG00000004687, EPlTAEG00000004729, EPlTAEG00000004765, EPlTAEG00000004772, EPlTAEG00000004775, EPlTAEG00000004781, EPlTAEG00000004787, EPlTAEG00000004848, EPlTAEG00000004919, EPlTAEG00000004932, EPlTAEG00000004955, EPlTAEG00000005008, EPlTAEG00000005034, EPlTAEG00000005036, EPlTAEG00000005054, EPlTAEG00000005064, EPlTAEG00000005093, EPlTAEG00000005097,
EPlTAEG00000005102, EPlTAEG00000005110, EPlTAEG00000005158, EPlTAEG00000005186, EPlTAEG00000005220, EPlTAEG00000005250, EPlTAEG00000005263, EPlTAEG00000005271, EPlTAEG00000005279, EPlTAEG00000005288, EPlTAEG00000005316, EPlTAEG00000005331, EPlTAEG00000005359, EPlTAEG00000005367, EPlTAEG00000005422, EPlTAEG00000005439, EPlTAEG00000005442, EPlTAEG00000005445, EPlTAEG00000005458, EPlTAEG00000005474, EPlTAEG00000005534, EPlTAEG00000005561, EPlTAEG00000005624, EPlTAEG00000005645, EPlTAEG00000005774,
EPlTAEG00000005801, EPlTAEG00000005804, EPlTAEG00000005809, EPlTAEG00000005869, EPlTAEG00000005936, EPlTAEG00000005951, EPlTAEG00000006098, EPlTAEG00000006135, EPlTAEG00000006137, EPlTAEG00000006224, EPlTAEG00000006240, EPlTAEG00000006299, EPlTAEG00000006361, EPlTAEG00000006369, EPlTAEG00000006382, EPlTAEG00000006393, EPlTAEG00000006404, EPlTAEG00000006424, EPlTAEG00000006464, EPlTAEG00000006548, EPlTAEG00000006553, EPlTAEG00000006613, EPlTAEG00000006646, EPlTAEG00000006648, EPlTAEG00000006651,
EPlTAEG00000006685, EPlTAEG00000006722, EPlTAEG00000006761, EPlTAEG00000006778, EPlTAEG00000006916, EPlTAEG00000006933, EPlTAEG00000006936, EPlTAEG00000006967, EPlTAEG00000006977, EPlTAEG00000007021, EPlTAEG00000007056, EPlTAEG00000007061, EPlTAEG00000007087, EPlTAEG00000007090, EPlTAEG00000007094, EPlTAEG00000007100, EPlTAEG00000007124, EPlTAEG00000007165, EPlTAEG00000007178, EPlTAEG00000007301, EPlTAEG00000007329, EPlTAEG00000007366, EPlTAEG00000007402, EPlTAEG00000007500, EPlTAEG00000007504,
EPlTAEG00000007538, EPlTAEG00000007559, EPlTAEG00000007599, EPlTAEG00000007603, EPlTAEG00000007624, EPlTAEG00000007641, EPlTAEG00000007651, EPlTAEG00000007689, EPlTAEG00000007709, EPlTAEG00000007790, EPlTAEG00000007813, EPlTAEG00000007836, EPlTAEG00000007855, EPlTAEG00000007900, EPlTAEG00000007957, EPlTAEG00000008032, EPlTAEG00000008076, EPlTAEG00000008106, EPlTAEG00000008120, EPlTAEG00000008138, EPlTAEG00000008141, EPlTAEG00000008149, EPlTAEG00000008179, EPlTAEG00000008200, EPlTAEG00000008207,
EPlTAEG00000008261, EPlTAEG00000008305, EPlTAEG00000008307, EPlTAEG00000008322, EPlTAEG00000008325, EPlTAEG00000008350, EPlTAEG00000008434, EPlTAEG00000008511, EPlTAEG00000008518, EPlTAEG00000008530, EPlTAEG00000008546, EPlTAEG00000008548, EPlTAEG00000008571, EPlTAEG00000008575, EPlTAEG00000008594, EPlTAEG00000008608, EPlTAEG00000008614, EPlTAEG00000008623, EPlTAEG00000008647, EPlTAEG00000008651, EPlTAEG00000008661, EPlTAEG00000008709, EPlTAEG00000008711, EPlTAEG00000008713, EPlTAEG00000008717,
EPlTAEG00000008747, EPlTAEG00000008758, EPlTAEG00000008772, EPlTAEG00000008774, EPlTAEG00000008788, EPlTAEG00000008792, EPlTAEG00000008813, EPlTAEG00000008844, EPlTAEG00000008896, EPlTAEG00000008921, EPlTAEG00000008929, EPlTAEG00000008941, EPlTAEG00000008945, EPlTAEG00000009010, EPlTAEG00000009021, EPlTAEG00000009028, EPlTAEG00000009036, EPlTAEG00000009074, EPlTAEG00000009078, EPlTAEG00000009140, EPlTAEG00000009199, EPlTAEG00000009345, EPlTAEG00000009359, EPlTAEG00000009412, EPlTAEG00000009422,
EPlTAEG00000009449, EPlTAEG00000009451, EPlTAEG00000009512, EPlTAEG00000009548, EPlTAEG00000009603, EPlTAEG00000009629, EPlTAEG00000009642, EPlTAEG00000009650, EPlTAEG00000009665, EPlTAEG00000010001, EPlTAEG00000010002, EPlTAEG00000010008, EPlTAEG00000010019, EPlTAEG00000010027, EPlTAEG00000010028, EPlTAEG00000010030, EPlTAEG00000010038, EPlTAEG00000010043, EPlTAEG00000010050, EPlTAEG00000010051, EPlTAEG00000010054, EPlTAEG00000010067, EPlTAEG00000010074, EPlTAEG00000010084, EPlTAEG00000010088,
EPlTAEG00000010089, EPlTAEG00000010093, EPlTAEG00000010095, EPlTAEG00000010099, EPlTAEG00000010112, EPlTAEG00000010122, EPlTAEG00000010154, EPlTAEG00000010166, EPlTAEG00000010177, TRAES3BF002000020CFD_TG, TRAES3BF003100050CFD_g, TRAES3BF003200030CFD_g, TRAES3BF003300080CFD_g, TRAES3BF003800020CFD_g, TRAES3BF004500040CFD_g, TRAES3BF005300030CFD_g, TRAES3BF006100010CFD_g, TRAES3BF006400040CFD_g, TRAES3BF006500010CFD_g, TRAES3BF006600030CFD_g, TRAES3BF007300030CFD_TG, TRAES3BF007300060CFD_g, TRAES3BF007300070CFD_g, TRAES3BF007300070CFD_TG, TRAES3BF007300080CFD_TG,
TRAES3BF007300140CFD_g, TRAES3BF007300140CFD_TG, TRAES3BF007300160CFD_g, TRAES3BF007300160CFD_TG, TRAES3BF007300180CFD_TG, TRAES3BF007300190CFD_TG, TRAES3BF007300250CFD_g, TRAES3BF007300310CFD_g, TRAES3BF007300370CFD_g, TRAES3BF007400060CFD_g, TRAES3BF007500050CFD_g, TRAES3BF009500010CFD_RG, TRAES3BF010400100CFD_g, TRAES3BF010400330CFD_g, TRAES3BF010400420CFD_g, TRAES3BF010600220CFD_g, TRAES3BF011100100CFD_g, TRAES3BF012600010CFD_RG, TRAES3BF012600020CFD_RG, TRAES3BF013000060CFD_g, TRAES3BF014100030CFD_g, TRAES3BF015700070CFD_g, TRAES3BF016800010CFD_g, TRAES3BF016800020CFD_g, TRAES3BF016800070CFD_g,
TRAES3BF017000050CFD_g, TRAES3BF017200010CFD_g, TRAES3BF019300150CFD_g, TRAES3BF020100080CFD_g, TRAES3BF020100140CFD_g, TRAES3BF023000030CFD_TG, TRAES3BF024700020CFD_g, TRAES3BF025000020CFD_TG, TRAES3BF025800050CFD_g, TRAES3BF026100090CFD_g, TRAES3BF026200140CFD_g, TRAES3BF027600010CFD_g, TRAES3BF027600020CFD_g, TRAES3BF027700170CFD_g, TRAES3BF027800020CFD_g, TRAES3BF028100050CFD_g, TRAES3BF028700110CFD_g, TRAES3BF029600020CFD_g, TRAES3BF029700060CFD_g, TRAES3BF030400030CFD_g, TRAES3BF030500030CFD_g, TRAES3BF031100040CFD_g, TRAES3BF031400010CFD_g, TRAES3BF034700080CFD_g, TRAES3BF034800050CFD_g,
TRAES3BF035200160CFD_g, TRAES3BF035300090CFD_g, TRAES3BF035700050CFD_g, TRAES3BF036800090CFD_g, TRAES3BF036800110CFD_g, TRAES3BF037500060CFD_g, TRAES3BF039600040CFD_g, TRAES3BF039600070CFD_g, TRAES3BF040500050CFD_g, TRAES3BF043500050CFD_g, TRAES3BF043700180CFD_g, TRAES3BF043800010CFD_g, TRAES3BF044100010CFD_g, TRAES3BF044200130CFD_g, TRAES3BF044900020CFD_g, TRAES3BF045500020CFD_g, TRAES3BF045500300CFD_g, TRAES3BF046700030CFD_g, TRAES3BF047400070CFD_g, TRAES3BF047500010CFD_g, TRAES3BF047500040CFD_g, TRAES3BF047800010CFD_g, TRAES3BF048200020CFD_TG, TRAES3BF048200030CFD_TG, TRAES3BF048700020CFD_g,
TRAES3BF048700110CFD_g, TRAES3BF049800090CFD_g, TRAES3BF050800040CFD_g, TRAES3BF050800170CFD_g, TRAES3BF051200100CFD_g, TRAES3BF051800010CFD_g, TRAES3BF051800020CFD_g, TRAES3BF052200040CFD_g, TRAES3BF052200050CFD_g, TRAES3BF052300070CFD_g, TRAES3BF052500030CFD_g, TRAES3BF052600030CFD_g, TRAES3BF053100160CFD_g, TRAES3BF053100230CFD_g, TRAES3BF053100270CFD_g, TRAES3BF053300020CFD_g, TRAES3BF057900030CFD_g, TRAES3BF058100020CFD_g, TRAES3BF058100190CFD_g, TRAES3BF058200040CFD_g, TRAES3BF059300020CFD_g, TRAES3BF059400010CFD_g, TRAES3BF059600030CFD_g, TRAES3BF059800010CFD_TG, TRAES3BF060400150CFD_g,
TRAES3BF060600110CFD_g, TRAES3BF060800060CFD_g, TRAES3BF061100020CFD_g, TRAES3BF061500120CFD_g, TRAES3BF061700120CFD_g, TRAES3BF061900010CFD_g, TRAES3BF062900040CFD_g, TRAES3BF064800010CFD_TG, TRAES3BF064900050CFD_g, TRAES3BF065400190CFD_g, TRAES3BF065400280CFD_g, TRAES3BF066000040CFD_g, TRAES3BF068600060CFD_g, TRAES3BF072300170CFD_g, TRAES3BF072300180CFD_g, TRAES3BF072300190CFD_g, TRAES3BF072400010CFD_NCG, TRAES3BF072400150CFD_g, TRAES3BF072400340CFD_g, TRAES3BF075600010CFD_g, TRAES3BF075700010CFD_g, TRAES3BF075900020CFD_g, TRAES3BF076000060CFD_g, TRAES3BF076600020CFD_g, TRAES3BF077200030CFD_g,
TRAES3BF080500040CFD_g, TRAES3BF083000080CFD_g, TRAES3BF083000130CFD_g, TRAES3BF083800010CFD_g, TRAES3BF084900080CFD_g, TRAES3BF085400030CFD_g, TRAES3BF086800010CFD_g, TRAES3BF087200020CFD_g, TRAES3BF089000160CFD_g, TRAES3BF089200010CFD_g, TRAES3BF089300020CFD_TG, TRAES3BF091000040CFD_g, TRAES3BF091300070CFD_g, TRAES3BF091300130CFD_g, TRAES3BF091600060CFD_g, TRAES3BF091600200CFD_g, TRAES3BF092000100CFD_g, TRAES3BF092100040CFD_g, TRAES3BF092100120CFD_g, TRAES3BF093600130CFD_g, TRAES3BF093700060CFD_g, TRAES3BF093800020CFD_g, TRAES3BF094200070CFD_g, TRAES3BF094400170CFD_g, TRAES3BF096900020CFD_g,
TRAES3BF097100010CFD_g, TRAES3BF097700010CFD_g, TRAES3BF098400030CFD_g, TRAES3BF098500030CFD_g, TRAES3BF098800030CFD_TG, TRAES3BF098900010CFD_RG, TRAES3BF098900020CFD_RG, TRAES3BF099600080CFD_g, TRAES3BF099600090CFD_g, TRAES3BF100100030CFD_g, TRAES3BF101100010CFD_g, TRAES3BF101400010CFD_g, TRAES3BF101600010CFD_g, TRAES3BF102700060CFD_g, TRAES3BF103100020CFD_g, TRAES3BF104000060CFD_g, TRAES3BF104600010CFD_TG, TRAES3BF105800100CFD_g, TRAES3BF108200050CFD_g, TRAES3BF110200010CFD_g, TRAES3BF110600010CFD_g, TRAES3BF111600010CFD_RG, TRAES3BF111600020CFD_RG, TRAES3BF113400090CFD_g, TRAES3BF114300010CFD_g,
TRAES3BF115600070CFD_TG, TRAES3BF115600080CFD_TG, TRAES3BF116700010CFD_NCG, TRAES3BF116800020CFD_TG, TRAES3BF132300010CFD_g, TRAES3BF132500010CFD_g, TRAES3BF136600010CFD_g, TRAES3BF136700080CFD_g, TRAES3BF142600070CFD_g, TRAES3BF151200010CFD_TG, TRAES3BF151800010CFD_g, TRAES3BF152800010CFD_g, TRAES3BF155700010CFD_TG, TRAES3BF155700040CFD_TG, TRAES3BF156000050CFD_g, TRAES3BF156100020CFD_g, TRAES3BF156400120CFD_g, TRAES3BF158000010CFD_g, TRAES3BF164000010CFD_g, TRAES3BF168400180CFD_g, TRAES3BF168400280CFD_g, TRAES3BF168600090CFD_g, TRAES3BF168900070CFD_g, TRAES3BF171700180CFD_g, TRAES3BF171700220CFD_g,
TRAES3BF184200010CFD_g, TRAES3BF253600010CFD_g, TRAES3BF261600030CFD_g, TRAES3BF266000010CFD_g, TRAES3BF266400030CFD_g, TRAES3BF266400060CFD_g, TRAES3BF267300010CFD_g, TRAES3BF268900040CFD_g, TRAES3BF272400060CFD_g, TRAES3BF278300030CFD_g, TRAES3BF279000280CFD_g, TRAES3BF279600050CFD_g, TRAES3BF280400010CFD_TG, Traes_1AL_04A4521BB, Traes_1AL_0753233FD, Traes_1AL_1464E77D3, Traes_1AL_18B62F02A, Traes_1AL_1EB3BBACE, Traes_1AL_1F3DFA098, Traes_1AL_23DCDDCF1, Traes_1AL_2C64052F0, Traes_1AL_2DEFEB104, Traes_1AL_3254CE5D6, Traes_1AL_3CD7517DD, Traes_1AL_3F3F42876,
Traes_1AL_41717830F, Traes_1AL_41FC93595, Traes_1AL_420E2E456, Traes_1AL_43C7643F7, Traes_1AL_44FB362A9, Traes_1AL_4737EEBB2, Traes_1AL_492F1A81C, Traes_1AL_4A83EA8A9, Traes_1AL_4C330AAEA, Traes_1AL_5014A59E1, Traes_1AL_50174A304, Traes_1AL_545270630, Traes_1AL_582AD085A, Traes_1AL_5ABFDA8AC, Traes_1AL_5D0C4237F, Traes_1AL_5E28F07C7, Traes_1AL_5E2C30B46, Traes_1AL_60AFF4D47, Traes_1AL_65A89094D, Traes_1AL_660FDCED9, Traes_1AL_699B447C5, Traes_1AL_72202D9DF, Traes_1AL_74A7618B0, Traes_1AL_764D4F4C2, Traes_1AL_7861D05C0,
Traes_1AL_7A43105B0, Traes_1AL_84549CB3E, Traes_1AL_8A49EE8A3, Traes_1AL_9799D32DC, Traes_1AL_9ABFCBB57, Traes_1AL_A36D5020D, Traes_1AL_A3AAE83D6, Traes_1AL_A9E395016, Traes_1AL_AA8600338, Traes_1AL_AC276011F, Traes_1AL_ADC801BEB, Traes_1AL_B24F28600, Traes_1AL_B331E8B19, Traes_1AL_B3C4E79BC, Traes_1AL_B4D156915, Traes_1AL_B4DC51393, Traes_1AL_C5D62B4CF, Traes_1AL_C66F70A34, Traes_1AL_C7C9FD255, Traes_1AL_C8971FBEE, Traes_1AL_CEA78C84D, Traes_1AL_CF7700D6A, Traes_1AL_D0130DE81, Traes_1AL_DFEBA0089, Traes_1AL_EF31F706D,
Traes_1AL_F095B3F89, Traes_1AL_F663F247B, Traes_1AL_F9A263A041, Traes_1AL_FF0B5BCAE, Traes_1AL_FF5D1E731, Traes_1AS_0626B3352, Traes_1AS_12AA5C3BA, Traes_1AS_16F3FC002, Traes_1AS_1BB2ECD42, Traes_1AS_1DDA1FCAB, Traes_1AS_29390877C, Traes_1AS_2EBC67098, Traes_1AS_311BDE417, Traes_1AS_3451447E0, Traes_1AS_43C7643F7, Traes_1AS_4499E3652, Traes_1AS_49D585BA6, Traes_1AS_4C784AA40, Traes_1AS_4E3E6D676, Traes_1AS_55C3069F7, Traes_1AS_59DAB370F, Traes_1AS_5A75D2276, Traes_1AS_60E39D0AE, Traes_1AS_61A9895E7, Traes_1AS_64B6C30861,
Traes_1AS_6B82B6F0D, Traes_1AS_6F4751793, Traes_1AS_7350AC7C8, Traes_1AS_7ED1FE2E2, Traes_1AS_80063D59A, Traes_1AS_8441916DC, Traes_1AS_84BD0B7BD, Traes_1AS_8C62DF06E, Traes_1AS_9B0AFF865, Traes_1AS_A392958FC, Traes_1AS_A39F5380D, Traes_1AS_A4B0D42DF, Traes_1AS_A5C40BF58, Traes_1AS_A97D04B6E, Traes_1AS_AA6B839C5, Traes_1AS_B1CA6B2B8, Traes_1AS_CDFADEA22, Traes_1AS_E150D7FFF, Traes_1AS_E7412B297, Traes_1AS_F0E3D5A6F, Traes_1AS_F84D7A1D5, Traes_1BL_04B512B59, Traes_1BL_05F7B7DFA, Traes_1BL_060A2BC12, Traes_1BL_0B8160708,
Traes_1BL_127BBA91B, Traes_1BL_1557A6E94, Traes_1BL_1AC47C44C, Traes_1BL_1B12D7856, Traes_1BL_21B1A40D3, Traes_1BL_2855AB657, Traes_1BL_2CC655472, Traes_1BL_2EBD86DFD, Traes_1BL_32BFEE69D, Traes_1BL_352C2D68D, Traes_1BL_35E764B3E, Traes_1BL_38E885459, Traes_1BL_3CAA69266, Traes_1BL_3D7DE7B4C, Traes_1BL_44DACABDA, Traes_1BL_469FA45C6, Traes_1BL_4DF85918F, Traes_1BL_5390D3FF8, Traes_1BL_5838C5EE4, Traes_1BL_59629F72F, Traes_1BL_59C7168B0, Traes_1BL_5C767DAD9, Traes_1BL_5E6FB0425, Traes_1BL_6D953AB6D, Traes_1BL_6D967E09B,
Traes_1BL_6EDFC1C21, Traes_1BL_6FD27DB24, Traes_1BL_70F8A18EE, Traes_1BL_72110F11A, Traes_1BL_72EC293D2, Traes_1BL_7FA3FD19E, Traes_1BL_82C642BA0, Traes_1BL_835F5BBEE, Traes_1BL_83EB4F4FA, Traes_1BL_8B9FADFA4, Traes_1BL_8DB033DAA, Traes_1BL_8E493AB69, Traes_1BL_918267EEC, Traes_1BL_95982DC5A, Traes_1BL_99E050616, Traes_1BL_A0B439644, Traes_1BL_A33363CE9, Traes_1BL_A392958FC, Traes_1BL_A4D568472, Traes_1BL_A76A006B7, Traes_1BL_AB6212E5B, Traes_1BL_AF9E1AF2F, Traes_1BL_B39F9895E, Traes_1BL_B410D05BB, Traes_1BL_B4C3711E5,
Traes_1BL_B8E5E66B9, Traes_1BL_BCC9EBB46, Traes_1BL_C33FA810E, Traes_1BL_CB0CAE69E, Traes_1BL_CB2F6F1F6, Traes_1BL_CBF0FD02A, Traes_1BL_CE6CB9A3F, Traes_1BL_CEBA98B07, Traes_1BL_D007109EB, Traes_1BL_D2C0285B1, Traes_1BL_D4237B4F0, Traes_1BL_D4C3EE5DD, Traes_1BL_D73DA0D19, Traes_1BL_D902EC1E6, Traes_1BL_D9AD1E5B1, Traes_1BL_DC5F376A2, Traes_1BL_E9106179C, Traes_1BL_EC8F01C78, Traes_1BL_EDDD35B93, Traes_1BL_F1C0B605B, Traes_1BL_F32B62E49, Traes_1BL_F49CB555C, Traes_1BL_FAF0D3449, Traes_1BL_FBB0A575D, Traes_1BS_087409F17,
Traes_1BS_0CDA191A1, Traes_1BS_10B0D6AD0, Traes_1BS_134F38097, Traes_1BS_16572370E, Traes_1BS_23B11A70D, Traes_1BS_452397C28, Traes_1BS_45869F446, Traes_1BS_56A4BE423, Traes_1BS_65A89094D, Traes_1BS_672D28589, Traes_1BS_693EBA0AF, Traes_1BS_6B1296240, Traes_1BS_76843A34A, Traes_1BS_7C71DA159, Traes_1BS_8C0F2821A, Traes_1BS_8C2333D11, Traes_1BS_944EDAD7E, Traes_1BS_9A6B90822, Traes_1BS_A392958FC, Traes_1BS_B4BFA7C0E, Traes_1BS_C821D690E, Traes_1BS_E0F21D7B0, Traes_1BS_E545E3398, Traes_1BS_EA2140D24, Traes_1BS_F4C25CD19,
Traes_1BS_FA03C0690, Traes_1BS_FAF0D3449, Traes_1BS_FB3E0601A, Traes_1DL_02EB27C2F, Traes_1DL_040BEA48A, Traes_1DL_2086DC17A, Traes_1DL_2D8D7084B, Traes_1DL_323B6EDD7, Traes_1DL_3E1D35A64, Traes_1DL_3F1D530B3, Traes_1DL_40B0B476C, Traes_1DL_5C4C23E59, Traes_1DL_619CCC605, Traes_1DL_668C082D7, Traes_1DL_67F906CDA, Traes_1DL_68654992D, Traes_1DL_6EBDA604E, Traes_1DL_7519815F7, Traes_1DL_7ED61F347, Traes_1DL_8B6479A98, Traes_1DL_8B761D07B, Traes_1DL_8E9376660, Traes_1DL_93D1539C4, Traes_1DL_944C8D478, Traes_1DL_947C421B3,
Traes_1DL_953231B89, Traes_1DL_9634B1261, Traes_1DL_9891102EB, Traes_1DL_9D130D406, Traes_1DL_A0752CDD4, Traes_1DL_A0EE6CD39, Traes_1DL_AABA104ED, Traes_1DL_AF3E75B32, Traes_1DL_B13FCFDF7, Traes_1DL_C34ACB529, Traes_1DL_C636C2777, Traes_1DL_C91A5BF61, Traes_1DL_DCF692451, Traes_1DL_DD4202DF0, Traes_1DL_DDADBEE8A, Traes_1DL_E1206D0D9, Traes_1DL_EC672E455, Traes_1DL_EFF35D8EA, Traes_1DL_F1BBE7150, Traes_1DL_FDF182BF9, Traes_1DS_0006822CC, Traes_1DS_0CE4F46E2, Traes_1DS_1360CF476, Traes_1DS_2320B2391, Traes_1DS_2579B0616,
Traes_1DS_3188904F5, Traes_1DS_3188904F51, Traes_1DS_3A3B3B993, Traes_1DS_43C7643F7, Traes_1DS_497D5C077, Traes_1DS_4CD3B8153, Traes_1DS_52313FFE7, Traes_1DS_5A811304F, Traes_1DS_5C7C282F6, Traes_1DS_5FF79CEF3, Traes_1DS_613C3F516, Traes_1DS_6308AF9AE, Traes_1DS_7B4AD551F, Traes_1DS_808499B49, Traes_1DS_84549CB3E, Traes_1DS_847384410, Traes_1DS_85E752207, Traes_1DS_9BDDA8B07, Traes_1DS_A373E79EA, Traes_1DS_A392958FC, Traes_1DS_ACF9E82D8, Traes_1DS_BA2EC6867, Traes_1DS_BAE43269D, Traes_1DS_C72A1C73A, Traes_1DS_C96F68E28,
Traes_1DS_D3A05050C, Traes_1DS_E3EA37F41, Traes_1DS_EB64D875F1, Traes_1DS_F34758166, Traes_1DS_FD33F6FB81, Traes_2AL_04F330EDC, Traes_2AL_079988C38, Traes_2AL_090E1AF0F, Traes_2AL_0AD11F7E5, Traes_2AL_0DC5D0351, Traes_2AL_0EB34993E, Traes_2AL_22B98E5D5, Traes_2AL_236251E71, Traes_2AL_246006E77, Traes_2AL_291435310, Traes_2AL_29FC192EC, Traes_2AL_2C0155C8F, Traes_2AL_2F860EA8F, Traes_2AL_30F435469, Traes_2AL_34786C78C, Traes_2AL_34C9F0C76, Traes_2AL_35D2651CA, Traes_2AL_3BAFCC8C5, Traes_2AL_3FABC1832, Traes_2AL_424A330E5,
Traes_2AL_43C7643F7, Traes_2AL_5004C7656, Traes_2AL_529BEA5A4, Traes_2AL_535042319, Traes_2AL_53CDF7BCB1, Traes_2AL_5433C1C0C, Traes_2AL_57C3C7FAC, Traes_2AL_5C6928F55, Traes_2AL_62DDF7797, Traes_2AL_639D9B804, Traes_2AL_65A89094D, Traes_2AL_68BEAD379, Traes_2AL_6A8D574C4, Traes_2AL_6DA3F1C3C, Traes_2AL_6EDBE01D5, Traes_2AL_724A62453, Traes_2AL_72BD39EA6, Traes_2AL_72C5A8EE7, Traes_2AL_735F7F6411, Traes_2AL_73E4240F0, Traes_2AL_79AFEB3FF, Traes_2AL_7BDBA1145, Traes_2AL_7C1AD98D0, Traes_2AL_7D60C4F17, Traes_2AL_7E647D11D,
Traes_2AL_824E7C615, Traes_2AL_841CB993F, Traes_2AL_84549CB3E, Traes_2AL_849E6389A, Traes_2AL_8BA194307, Traes_2AL_979E96822, Traes_2AL_A16EC1B9E, Traes_2AL_A392958FC, Traes_2AL_A657C3916, Traes_2AL_A657C39161, Traes_2AL_A8932D45C, Traes_2AL_AB35CA827, Traes_2AL_B0359DCE5, Traes_2AL_B1862228D, Traes_2AL_B43DB9879, Traes_2AL_BE05B34FF, Traes_2AL_BE24E8D74, Traes_2AL_C0670BBDD, Traes_2AL_C163387EC, Traes_2AL_C27231AAC, Traes_2AL_C59AC8444, Traes_2AL_C987E6895, Traes_2AL_C987E68952, Traes_2AL_C9BC5905E, Traes_2AL_CCB90DCFE
